Protoporphyrin-IX biosynthesis in Thermostaphylospora chromogena

Class: Porphyrin-containing compound metabolism. Proteins placed by automatic annotation (unreviewed entries).

Sub-pathway: 5-aminolevulinate from L-glutamyl-tRNA(Glu)
Step 1 of 2: glutamyl-tRNA reductase (EC 1.2.1.70). Genes: hemA (SAMN04489764_1994, A0A1H1DGB0)
  (S)-4-amino-5-oxopentanoate + tRNA(Glu) + NADP(+) = L-glutamyl-tRNA(Glu) + NADPH + H(+) [RHEA:12344]
Step 2 of 2: glutamate-1-semialdehyde 2,1-aminomutase (EC 5.4.3.8). Genes: hemL (SAMN04489764_1999, A0A1H1DGK7)
  (S)-4-amino-5-oxopentanoate = 5-aminolevulinate [RHEA:14265]

Sub-pathway: coproporphyrinogen-III from 5-aminolevulinate
Step 1 of 4: porphobilinogen synthase (EC 4.2.1.24). Genes: SAMN04489764_1997 (A0A1H1DGG1)
  2 5-aminolevulinate = porphobilinogen + 2 H2O + H(+) [RHEA:24064]
Step 4 of 4: uroporphyrinogen decarboxylase (EC 4.1.1.37). Genes: hemE (SAMN04489764_4930, A0A1H1HXR5)
  uroporphyrinogen III + 4 H(+) = coproporphyrinogen III + 4 CO2 [RHEA:19865]
